Sevir.3G148000 targets (part 1 of 2)
Setaria viridis, PlantRegMap

Method: promoter motif matches that lie in conserved elements or pass the FunTFBS conservation filter

Targets with a functional binding site (FunTFBS) (621):
Sevir.5G475300, Sevir.8G143800, Sevir.4G265000, Sevir.3G047200, Sevir.5G110200, Sevir.6G113900, Sevir.7G187300, Sevir.5G316500, Sevir.1G279500, Sevir.9G142500, Sevir.9G188100, Sevir.8G172300, Sevir.1G052700, Sevir.7G198500, Sevir.8G232400, Sevir.5G134300, Sevir.4G198400, Sevir.3G400200, Sevir.1G361700, Sevir.7G239800, Sevir.1G367400, Sevir.8G005400, Sevir.9G410800, Sevir.3G226000, Sevir.5G399700,
Sevir.2G082200, Sevir.5G345200, Sevir.4G098300, Sevir.1G052800, Sevir.1G228000, Sevir.3G370800, Sevir.3G284100, Sevir.6G179700, Sevir.9G581200, Sevir.2G016500, Sevir.7G038100, Sevir.7G202400, Sevir.7G109800, Sevir.3G106700, Sevir.6G011200, Sevir.9G213900, Sevir.8G137400, Sevir.1G380700, Sevir.5G088500, Sevir.3G205700, Sevir.2G407800, Sevir.4G251200, Sevir.3G323200, Sevir.3G283900, Sevir.5G317700,
Sevir.9G098500, Sevir.8G028900, Sevir.9G547900, Sevir.7G168100, Sevir.4G012400, Sevir.7G260700, Sevir.6G035100, Sevir.5G339200, Sevir.1G204100, Sevir.3G196300, Sevir.8G029300, Sevir.1G248400, Sevir.9G040200, Sevir.8G039300, Sevir.1G288100, Sevir.4G051500, Sevir.2G069400, Sevir.3G365600, Sevir.9G007600, Sevir.4G012300, Sevir.4G284900, Sevir.2G402600, Sevir.3G291200, Sevir.5G272700, Sevir.4G019100,
Sevir.6G006300, Sevir.4G048600, Sevir.8G119900, Sevir.7G257300, Sevir.9G356400, Sevir.2G075000, Sevir.2G008000, Sevir.2G424900, Sevir.7G320900, Sevir.3G390200, Sevir.2G389500, Sevir.2G102700, Sevir.7G115500, Sevir.2G075900, Sevir.9G325400, Sevir.4G041800, Sevir.1G323700, Sevir.2G389400, Sevir.1G357100, Sevir.5G078500, Sevir.4G069200, Sevir.4G233500, Sevir.2G105000, Sevir.7G261700, Sevir.6G146200,
Sevir.6G195800, Sevir.9G159700, Sevir.5G035400, Sevir.1G193400, Sevir.7G152000, Sevir.5G386200, Sevir.3G257100, Sevir.5G190500, Sevir.4G247700, Sevir.6G191700, Sevir.9G089500, Sevir.5G197600, Sevir.9G493000, Sevir.1G350600, Sevir.1G035500, Sevir.4G199600, Sevir.8G253500, Sevir.7G016800, Sevir.9G571400, Sevir.2G198500, Sevir.5G428900, Sevir.7G043400, Sevir.2G449700, Sevir.5G364500, Sevir.9G407700,
Sevir.5G397900, Sevir.2G171100, Sevir.8G088900, Sevir.5G221100, Sevir.1G180600, Sevir.6G250300, Sevir.2G183800, Sevir.1G384100, Sevir.1G005600, Sevir.6G258800, Sevir.6G238000, Sevir.5G137800, Sevir.9G225300, Sevir.1G342500, Sevir.4G281000, Sevir.5G411400, Sevir.8G087500, Sevir.1G362800, Sevir.7G182000, Sevir.6G044400, Sevir.2G349200, Sevir.9G398000, Sevir.2G330100, Sevir.9G255400, Sevir.5G471400,
Sevir.3G176700, Sevir.2G189000, Sevir.2G023100, Sevir.3G237100, Sevir.1G383500, Sevir.4G026600, Sevir.4G095000, Sevir.4G003400, Sevir.5G378400, Sevir.2G441900, Sevir.7G165500, Sevir.9G135000, Sevir.9G086100, Sevir.4G055000, Sevir.8G095900, Sevir.9G228400, Sevir.9G367500, Sevir.8G044100, Sevir.3G172600, Sevir.8G067100, Sevir.9G463700, Sevir.9G091800, Sevir.1G338900, Sevir.9G506200, Sevir.4G085600,
Sevir.1G203400, Sevir.2G053400, Sevir.9G004900, Sevir.3G059900, Sevir.5G024700, Sevir.9G166800, Sevir.7G155800, Sevir.1G279700, Sevir.4G183100, Sevir.2G090100, Sevir.2G018300, Sevir.2G349100, Sevir.3G370900, Sevir.3G395200, Sevir.9G286500, Sevir.5G044300, Sevir.3G287400, Sevir.5G333600, Sevir.5G176600, Sevir.5G297100, Sevir.5G336100, Sevir.5G231300, Sevir.9G209500, Sevir.9G319600, Sevir.1G175900,
Sevir.4G286500, Sevir.9G378400, Sevir.8G005500, Sevir.6G234600, Sevir.9G576000, Sevir.9G263400, Sevir.8G223600, Sevir.2G406700, Sevir.1G376400, Sevir.7G100000, Sevir.5G148000, Sevir.9G215900, Sevir.9G295300, Sevir.8G194100, Sevir.2G195900, Sevir.1G311100, Sevir.6G073500, Sevir.9G226400, Sevir.1G079300, Sevir.8G035300, Sevir.3G403200, Sevir.9G092100, Sevir.4G019000, Sevir.9G099700, Sevir.3G155400,
Sevir.4G295500, Sevir.3G021500, Sevir.3G339100, Sevir.4G242700, Sevir.4G055900, Sevir.4G297200, Sevir.1G133300, Sevir.9G453800, Sevir.5G248100, Sevir.2G057000, Sevir.5G361300, Sevir.2G268900, Sevir.2G034800, Sevir.5G334900, Sevir.6G152300, Sevir.9G347100, Sevir.1G203000, Sevir.9G116200, Sevir.1G059600, Sevir.9G089700, Sevir.3G110600, Sevir.9G179800, Sevir.3G251800, Sevir.7G255800, Sevir.1G121300,
Sevir.8G236200, Sevir.4G027400, Sevir.3G136900, Sevir.9G176900, Sevir.2G029300, Sevir.3G173600, Sevir.7G135900, Sevir.3G043600, Sevir.2G260400, Sevir.9G015300, Sevir.9G529000, Sevir.1G198400, Sevir.9G410900, Sevir.9G051700, Sevir.1G220200, Sevir.2G316200, Sevir.6G064800, Sevir.9G325500, Sevir.2G082900, Sevir.2G294000, Sevir.9G007500, Sevir.5G053000, Sevir.2G083000, Sevir.5G120100, Sevir.7G289500,
Sevir.2G188800, Sevir.5G188100, Sevir.2G319100, Sevir.3G374100, Sevir.5G364000, Sevir.6G024000, Sevir.2G132700, Sevir.9G257900, Sevir.2G400000, Sevir.1G002000, Sevir.8G146900, Sevir.8G241600, Sevir.9G221200, Sevir.9G061200, Sevir.9G439200, Sevir.7G065000, Sevir.1G276500, Sevir.9G055500, Sevir.5G474200, Sevir.5G467700, Sevir.9G418800, Sevir.2G074900, Sevir.9G187100, Sevir.7G126000, Sevir.4G220500,
Sevir.7G203500, Sevir.1G320700, Sevir.9G381100, Sevir.9G089800, Sevir.7G175100, Sevir.2G054300, Sevir.7G111600, Sevir.3G092800, Sevir.6G154600, Sevir.8G063700, Sevir.2G064800, Sevir.8G034000, Sevir.9G198400, Sevir.2G207600, Sevir.7G051200, Sevir.2G302200, Sevir.5G136600, Sevir.5G229900, Sevir.8G211500, Sevir.2G455200, Sevir.2G323600, Sevir.2G237100, Sevir.6G237900, Sevir.2G329800, Sevir.1G376500,
Sevir.1G265000, Sevir.8G118300, Sevir.8G001400, Sevir.2G178800, Sevir.3G147700, Sevir.5G070100, Sevir.9G304200, Sevir.9G143500, Sevir.9G287300, Sevir.1G228800, Sevir.7G162600, Sevir.8G194200, Sevir.2G325700, Sevir.4G273000, Sevir.9G467700, Sevir.9G439500, Sevir.9G397900, Sevir.2G168500, Sevir.6G224300, Sevir.8G238300, Sevir.6G248800, Sevir.5G350500, Sevir.9G166600, Sevir.9G454300, Sevir.4G093700,
Sevir.4G256000, Sevir.5G413400, Sevir.1G310500, Sevir.9G462700, Sevir.7G294100, Sevir.5G228900, Sevir.3G144700, Sevir.2G058800, Sevir.6G208100, Sevir.9G257100, Sevir.5G112500, Sevir.9G263800, Sevir.9G129000, Sevir.2G302100, Sevir.5G293500, Sevir.3G154200, Sevir.9G098400, Sevir.5G133800, Sevir.9G467200, Sevir.5G215800, Sevir.1G273900, Sevir.1G380600, Sevir.5G035100, Sevir.3G326900, Sevir.9G571000,
Sevir.3G018000, Sevir.6G064300, Sevir.3G408000, Sevir.7G207300, Sevir.9G012000, Sevir.6G150600, Sevir.4G250500, Sevir.4G233000, Sevir.3G374200, Sevir.6G226500, Sevir.7G115300, Sevir.5G339100, Sevir.2G136900, Sevir.3G063000, Sevir.3G088100, Sevir.9G506100, Sevir.7G154100, Sevir.9G256600, Sevir.7G119500, Sevir.8G177600, Sevir.1G024700, Sevir.6G241400, Sevir.1G276700, Sevir.5G081100, Sevir.3G361400,
Sevir.2G296700, Sevir.9G051600, Sevir.7G112200, Sevir.7G096600, Sevir.9G154700, Sevir.2G457300, Sevir.7G198400, Sevir.5G215700, Sevir.7G096500, Sevir.5G088800, Sevir.3G289900, Sevir.9G156600, Sevir.8G025700, Sevir.7G310200, Sevir.7G129500, Sevir.7G330000, Sevir.9G176800, Sevir.3G014500, Sevir.1G017300, Sevir.6G226100, Sevir.1G243900, Sevir.3G148500, Sevir.5G309000, Sevir.9G334800, Sevir.9G321100,
Sevir.4G108700, Sevir.8G049700, Sevir.4G224900, Sevir.3G399200, Sevir.4G269700, Sevir.9G429700, Sevir.1G136400, Sevir.3G412800, Sevir.6G121000, Sevir.2G329900, Sevir.5G468600, Sevir.2G042000, Sevir.7G147000, Sevir.7G266700, Sevir.1G029200, Sevir.2G343700, Sevir.5G264600, Sevir.1G211700, Sevir.4G246000, Sevir.3G421500, Sevir.5G303500, Sevir.2G201700, Sevir.5G106100, Sevir.9G023700, Sevir.5G450100,
Sevir.3G036800, Sevir.5G465900, Sevir.5G260400, Sevir.7G299200, Sevir.1G311200, Sevir.9G575900, Sevir.9G048000, Sevir.1G362700, Sevir.3G418800, Sevir.2G216600, Sevir.1G252000, Sevir.9G579400, Sevir.5G078200, Sevir.1G186100, Sevir.5G364700, Sevir.9G067800, Sevir.6G032500, Sevir.6G250600, Sevir.3G115400, Sevir.7G294900, Sevir.4G192500, Sevir.3G199900, Sevir.9G451300, Sevir.7G244400, Sevir.9G418700,
Sevir.4G144100, Sevir.9G578300, Sevir.1G022800, Sevir.5G386100, Sevir.9G019400, Sevir.1G276800, Sevir.8G189300, Sevir.9G095900, Sevir.9G038300, Sevir.2G395600, Sevir.8G084800, Sevir.1G027000, Sevir.1G241500, Sevir.9G326800, Sevir.5G355500, Sevir.8G024200, Sevir.9G027700, Sevir.5G355400, Sevir.2G379400, Sevir.1G381300, Sevir.3G233700, Sevir.9G359400, Sevir.9G323300, Sevir.1G204000, Sevir.6G246100,
Sevir.9G392900, Sevir.4G293000, Sevir.5G455400, Sevir.5G376700, Sevir.9G109500, Sevir.4G251500, Sevir.2G170400, Sevir.9G093100, Sevir.2G073700, Sevir.1G351300, Sevir.9G365300, Sevir.9G482600, Sevir.9G143900, Sevir.2G438000, Sevir.7G151900, Sevir.7G305500, Sevir.9G006400, Sevir.5G194300, Sevir.2G251300, Sevir.4G018000, Sevir.1G094800, Sevir.3G189700, Sevir.1G269000, Sevir.2G143100, Sevir.9G494000,
Sevir.3G092300, Sevir.7G230900, Sevir.2G052500, Sevir.3G398100, Sevir.8G001700, Sevir.3G387600, Sevir.9G564800, Sevir.6G110200, Sevir.7G064800, Sevir.5G368100, Sevir.9G394400, Sevir.6G190300, Sevir.1G292700, Sevir.7G242500, Sevir.9G438400, Sevir.9G015200, Sevir.5G094100, Sevir.9G138700, Sevir.9G460400, Sevir.9G388700, Sevir.6G249200, Sevir.6G162200, Sevir.2G395500, Sevir.1G351200, Sevir.2G271600,
Sevir.9G450800, Sevir.2G430100, Sevir.2G260300, Sevir.2G040300, Sevir.3G289200, Sevir.9G214800, Sevir.9G423900, Sevir.9G244800, Sevir.1G331800, Sevir.9G193700, Sevir.7G293700, Sevir.3G392200, Sevir.9G214000, Sevir.3G116900, Sevir.9G564900, Sevir.4G012600, Sevir.9G347400, Sevir.4G213400, Sevir.4G057500, Sevir.9G518000, Sevir.1G385900, Sevir.9G273700, Sevir.2G194100, Sevir.5G067000, Sevir.9G545000,
Sevir.7G282100, Sevir.2G455300, Sevir.5G091500, Sevir.3G162900, Sevir.6G107500, Sevir.5G143400, Sevir.8G090500, Sevir.8G139100, Sevir.9G052100, Sevir.1G273500, Sevir.1G384000, Sevir.6G235100, Sevir.9G302300, Sevir.8G168800, Sevir.9G006300, Sevir.2G105700, Sevir.8G188100, Sevir.8G253800, Sevir.9G467600, Sevir.1G284600, Sevir.2G392900, Sevir.2G161500, Sevir.7G037300, Sevir.1G203500, Sevir.1G103100,
Sevir.1G260200, Sevir.6G156100, Sevir.2G397100, Sevir.4G003100, Sevir.8G039200, Sevir.2G293900, Sevir.6G206100, Sevir.2G274800, Sevir.9G264000, Sevir.4G217900, Sevir.6G258900, Sevir.9G359800, Sevir.2G062300, Sevir.9G519900, Sevir.7G235100, Sevir.1G233700, Sevir.1G222100, Sevir.J001400, Sevir.5G061300, Sevir.1G369500, Sevir.6G220300

Targets with a motif in a conserved element (1805):
Sevir.5G266900, Sevir.5G285700, Sevir.5G057300, Sevir.9G471400, Sevir.9G517700, Sevir.9G530500, Sevir.5G064700, Sevir.9G554200, Sevir.4G164300, Sevir.9G153100, Sevir.5G345900, Sevir.3G167500, Sevir.3G359400, Sevir.4G200700, Sevir.1G375300, Sevir.9G006800, Sevir.8G011000, Sevir.5G450300, Sevir.6G022900, Sevir.9G062900, Sevir.7G144700, Sevir.2G314400, Sevir.4G268900, Sevir.2G384100, Sevir.1G133200,
Sevir.7G293500, Sevir.3G269600, Sevir.3G071900, Sevir.9G198300, Sevir.1G074100, Sevir.7G283900, Sevir.5G056500, Sevir.7G301900, Sevir.6G232100, Sevir.1G286500, Sevir.3G344000, Sevir.9G534500, Sevir.1G301600, Sevir.4G055400, Sevir.5G067800, Sevir.7G334400, Sevir.3G224000, Sevir.9G194700, Sevir.5G284300, Sevir.7G265500, Sevir.5G130200, Sevir.3G286900, Sevir.5G323500, Sevir.9G085600, Sevir.7G333000,
Sevir.9G049200, Sevir.3G076400, Sevir.5G058300, Sevir.9G134500, Sevir.8G083100, Sevir.6G166100, Sevir.9G062700, Sevir.7G231800, Sevir.8G005800, Sevir.3G258000, Sevir.3G274600, Sevir.7G215600, Sevir.4G275000, Sevir.3G163900, Sevir.5G042400, Sevir.6G081800, Sevir.2G267600, Sevir.2G264000, Sevir.7G033500, Sevir.9G123900, Sevir.7G278500, Sevir.7G166100, Sevir.9G057500, Sevir.7G233900, Sevir.9G004000,
Sevir.7G109100, Sevir.7G336000, Sevir.5G126000, Sevir.4G109000, Sevir.1G217300, Sevir.6G002400, Sevir.1G381200, Sevir.5G236600, Sevir.1G190400, Sevir.9G123000, Sevir.2G251200, Sevir.1G339800, Sevir.1G104100, Sevir.9G334900, Sevir.9G444500, Sevir.9G047900, Sevir.1G140600, Sevir.3G244500, Sevir.6G139100, Sevir.9G029000, Sevir.1G309600, Sevir.5G259400, Sevir.1G137000, Sevir.1G156300, Sevir.9G389100,
Sevir.7G323500, Sevir.5G229300, Sevir.3G164000, Sevir.4G270500, Sevir.9G385500, Sevir.9G135300, Sevir.1G009100, Sevir.9G154500, Sevir.7G192400, Sevir.4G040400, Sevir.5G341600, Sevir.9G311800, Sevir.1G214400, Sevir.9G334700, Sevir.7G305100, Sevir.5G090400, Sevir.9G078400, Sevir.2G314500, Sevir.2G412000, Sevir.7G225100, Sevir.1G302200, Sevir.2G134400, Sevir.3G342100, Sevir.3G371100, Sevir.5G107800,
Sevir.1G065300, Sevir.3G193100, Sevir.5G373200, Sevir.5G130400, Sevir.2G258000, Sevir.2G117000, Sevir.4G273100, Sevir.5G266200, Sevir.3G137700, Sevir.1G301200, Sevir.9G207700, Sevir.9G073100, Sevir.8G248000, Sevir.3G127200, Sevir.8G192300, Sevir.7G244100, Sevir.9G016900, Sevir.9G562200, Sevir.9G441000, Sevir.1G051200, Sevir.4G013700, Sevir.1G188400, Sevir.3G222100, Sevir.4G290600, Sevir.4G136300,
Sevir.5G116800, Sevir.3G339800, Sevir.1G020600, Sevir.3G335800, Sevir.3G002800, Sevir.9G064800, Sevir.2G386900, Sevir.8G131400, Sevir.8G174200, Sevir.3G000700, Sevir.2G094700, Sevir.6G160500, Sevir.2G298900, Sevir.6G259500, Sevir.3G056900, Sevir.1G287500, Sevir.9G583000, Sevir.5G351100, Sevir.6G190900, Sevir.1G200800, Sevir.2G234100, Sevir.1G217200, Sevir.5G309700, Sevir.9G544100, Sevir.6G166400,
Sevir.2G240600, Sevir.5G164800, Sevir.2G047500, Sevir.7G323200, Sevir.2G135000, Sevir.6G229300, Sevir.9G419200, Sevir.6G162800, Sevir.5G276300, Sevir.6G255100, Sevir.3G152700, Sevir.2G033100, Sevir.9G017400, Sevir.1G067000, Sevir.9G071500, Sevir.2G305800, Sevir.9G534400, Sevir.3G363200, Sevir.9G548300, Sevir.4G156700, Sevir.8G054600, Sevir.2G415200, Sevir.9G095500, Sevir.9G196100, Sevir.2G396200,
Sevir.1G049700, Sevir.9G050200, Sevir.9G547600, Sevir.3G205800, Sevir.6G093900, Sevir.9G125200, Sevir.5G394000, Sevir.9G404600, Sevir.7G255400, Sevir.8G066400, Sevir.9G387200, Sevir.2G372400, Sevir.9G335000, Sevir.5G126400, Sevir.7G238900, Sevir.9G090300, Sevir.7G235500, Sevir.4G261300, Sevir.8G180100, Sevir.3G211800, Sevir.7G152400, Sevir.3G374400, Sevir.9G245100, Sevir.6G103400, Sevir.9G493900,
Sevir.1G320800, Sevir.5G126800, Sevir.3G341100, Sevir.9G044200, Sevir.5G063100, Sevir.3G082500, Sevir.6G231100, Sevir.4G001100, Sevir.9G494200, Sevir.5G400500, Sevir.2G015300, Sevir.9G064200, Sevir.4G018200, Sevir.3G259700, Sevir.1G115900, Sevir.7G157000, Sevir.5G151100, Sevir.6G002200, Sevir.7G304700, Sevir.2G281100, Sevir.5G011900, Sevir.9G399500, Sevir.6G255700, Sevir.9G123600, Sevir.6G083400,
Sevir.2G147200, Sevir.1G046900, Sevir.7G233000, Sevir.2G343500, Sevir.1G117900, Sevir.1G192900, Sevir.1G024600, Sevir.9G046600, Sevir.5G113000, Sevir.3G153900, Sevir.2G139500, Sevir.9G205900, Sevir.9G408200, Sevir.1G272200, Sevir.1G361000, Sevir.2G135300, Sevir.2G047000, Sevir.2G107000, Sevir.6G025800, Sevir.5G407600, Sevir.1G198300, Sevir.4G272200, Sevir.5G319600, Sevir.7G236700, Sevir.9G502200,
Sevir.9G067300, Sevir.4G232700, Sevir.1G232900, Sevir.9G132800, Sevir.2G204000, Sevir.1G364100, Sevir.4G237100, Sevir.3G128500, Sevir.2G116900, Sevir.2G241500, Sevir.5G365600, Sevir.4G040600, Sevir.7G032300, Sevir.9G226900, Sevir.3G122900, Sevir.5G407100, Sevir.J000200, Sevir.1G019800, Sevir.5G433200, Sevir.4G254500, Sevir.3G343900, Sevir.1G244700, Sevir.4G150200, Sevir.5G021300, Sevir.2G032300,
Sevir.9G378300, Sevir.1G203100, Sevir.7G076500, Sevir.9G254700, Sevir.9G380700, Sevir.3G366500, Sevir.3G007000, Sevir.1G195700, Sevir.9G116100, Sevir.4G091700, Sevir.3G378700, Sevir.6G191200, Sevir.9G230800, Sevir.9G437500, Sevir.3G040500, Sevir.4G237600, Sevir.2G061100, Sevir.2G418000, Sevir.2G011000, Sevir.1G208900, Sevir.9G003900, Sevir.5G217900, Sevir.9G203800, Sevir.7G093700, Sevir.9G206600,
Sevir.7G232900, Sevir.2G059700, Sevir.5G135000, Sevir.2G260700, Sevir.5G191100, Sevir.5G103000, Sevir.9G028200, Sevir.6G071800, Sevir.1G139100, Sevir.5G460000, Sevir.3G157100, Sevir.9G246300, Sevir.3G305100, Sevir.5G037100, Sevir.3G124800, Sevir.7G141400, Sevir.4G136200, Sevir.1G057000, Sevir.1G357700, Sevir.6G074000, Sevir.9G035500, Sevir.3G336000, Sevir.6G134200, Sevir.6G139000, Sevir.5G323900,
Sevir.4G043000, Sevir.9G381200, Sevir.9G335100, Sevir.2G415400, Sevir.5G423300, Sevir.3G392100, Sevir.3G254400, Sevir.9G430900, Sevir.2G318600, Sevir.9G301100, Sevir.7G317700, Sevir.3G158200, Sevir.3G342700, Sevir.7G316400, Sevir.2G398000, Sevir.4G106400, Sevir.3G201700, Sevir.2G291500, Sevir.1G213100, Sevir.9G182500, Sevir.7G295000, Sevir.2G016900, Sevir.8G127400, Sevir.7G217000, Sevir.6G049300,
Sevir.7G284300, Sevir.9G133000, Sevir.2G247700, Sevir.5G236100, Sevir.2G063000, Sevir.6G175300, Sevir.9G088600, Sevir.2G187000, Sevir.5G333000, Sevir.9G460300, Sevir.9G388600, Sevir.1G332500, Sevir.5G195500, Sevir.9G400700, Sevir.1G308100, Sevir.7G070500, Sevir.2G098000, Sevir.9G028300, Sevir.3G092100, Sevir.9G108700, Sevir.5G461400, Sevir.1G384300, Sevir.5G340300, Sevir.5G176900, Sevir.9G214500,
Sevir.4G064500, Sevir.2G296300, Sevir.1G283200, Sevir.8G085600, Sevir.9G439400, Sevir.9G040100, Sevir.7G137700, Sevir.7G320600, Sevir.6G039300, Sevir.2G347100, Sevir.1G276400, Sevir.1G068600, Sevir.1G248300, Sevir.9G432600, Sevir.7G203300, Sevir.2G332300, Sevir.8G019700, Sevir.1G144400, Sevir.1G116000, Sevir.3G322300, Sevir.1G199600, Sevir.5G386900, Sevir.5G068700, Sevir.6G177100, Sevir.9G067400,
Sevir.1G197700, Sevir.3G424900, Sevir.1G009500, Sevir.3G104500, Sevir.1G370800, Sevir.4G288300, Sevir.2G081500, Sevir.1G363500, Sevir.3G421000, Sevir.7G276400, Sevir.9G051200, Sevir.1G325600, Sevir.1G046400, Sevir.5G431600, Sevir.1G100200, Sevir.2G184800, Sevir.2G311800, Sevir.4G226400, Sevir.3G410700, Sevir.3G105200, Sevir.3G351200, Sevir.3G259900, Sevir.5G061100, Sevir.3G248800, Sevir.2G019200,
Sevir.3G299700, Sevir.7G318700, Sevir.5G066800, Sevir.4G250100, Sevir.2G045100, Sevir.5G070000, Sevir.5G052100, Sevir.5G045400, Sevir.9G242500, Sevir.9G539700, Sevir.1G261700, Sevir.9G396000, Sevir.5G380500, Sevir.6G023400, Sevir.8G055200, Sevir.1G130300, Sevir.7G107800, Sevir.7G102000, Sevir.6G060700, Sevir.7G279700, Sevir.8G148400, Sevir.6G002000, Sevir.3G093000, Sevir.2G274600, Sevir.9G461400,
Sevir.2G397900, Sevir.1G179900, Sevir.3G223000, Sevir.2G377300, Sevir.3G243900, Sevir.3G019600, Sevir.7G319500, Sevir.9G117900, Sevir.2G028800, Sevir.2G106300, Sevir.5G096300, Sevir.4G094100, Sevir.9G174100, Sevir.2G429700, Sevir.9G546100, Sevir.8G006000, Sevir.5G003300, Sevir.5G286900, Sevir.9G400400, Sevir.2G135400, Sevir.5G352700, Sevir.7G045000, Sevir.2G195100, Sevir.9G442200, Sevir.9G472400,
Sevir.3G360000, Sevir.5G435400, Sevir.7G024500, Sevir.9G459400, Sevir.9G195400, Sevir.1G374000, Sevir.5G098100, Sevir.5G142400, Sevir.5G216100, Sevir.3G017700, Sevir.5G283600, Sevir.9G372400, Sevir.5G025200, Sevir.1G307300, Sevir.8G009500, Sevir.9G201700, Sevir.9G110600, Sevir.7G182700, Sevir.9G027800, Sevir.1G385600, Sevir.8G224000, Sevir.4G212200, Sevir.7G167700, Sevir.7G125500, Sevir.2G175500,
Sevir.1G125000, Sevir.9G222400, Sevir.6G219800, Sevir.9G019000, Sevir.1G021400, Sevir.9G311300, Sevir.9G163500, Sevir.1G243300, Sevir.9G019100, Sevir.9G394300, Sevir.3G080800, Sevir.4G025900, Sevir.3G001900, Sevir.2G387900, Sevir.9G262000, Sevir.9G524800, Sevir.5G378500, Sevir.2G357600, Sevir.5G281600, Sevir.9G287500, Sevir.5G285500, Sevir.1G385500, Sevir.1G207700, Sevir.6G118900, Sevir.5G262500,
Sevir.9G205300, Sevir.5G363800, Sevir.7G063700, Sevir.9G458200, Sevir.6G056000, Sevir.2G420900, Sevir.3G358900, Sevir.9G550900, Sevir.7G142300, Sevir.3G088800, Sevir.2G144500, Sevir.7G158200, Sevir.1G159600, Sevir.2G317300, Sevir.4G091800, Sevir.9G499400, Sevir.7G137600, Sevir.3G254700, Sevir.9G196500, Sevir.9G203700, Sevir.3G168000, Sevir.3G175600, Sevir.9G470600, Sevir.7G273800, Sevir.1G311400,
Sevir.2G408000, Sevir.8G217900, Sevir.2G294600, Sevir.2G306600, Sevir.3G088600, Sevir.9G428100, Sevir.8G119600, Sevir.1G316400, Sevir.5G275000, Sevir.7G182200, Sevir.3G271900, Sevir.1G199400, Sevir.1G015700, Sevir.1G124800, Sevir.9G570200, Sevir.9G074900, Sevir.6G103300, Sevir.6G162700, Sevir.2G236000, Sevir.7G231300, Sevir.5G139800, Sevir.1G316300, Sevir.9G341300, Sevir.9G534200, Sevir.9G296900
